Pathway: Quorum sensing - Ferrimonas lipolytica
KEGG pathway fes02024
Organism: Ferrimonas lipolytica (Prokaryotes > Bacteria > other Gammaproteobacteria > Ferrimonas)
The steps and any description are KEGG's general ones. This genome's genes are matched to them by orthology.
Class: Cellular Processes > Cellular community - prokaryotes

Quorum sensing (QS) is a regulatory system that allows bacteria to share information about cell density and adjust gene expression accordingly. All QS bacteria produce and release chemical signal molecules called autoinducers (AIs) that increase in concentration as a function of cell density. The most commonly studied AIs belong to one of the following three categories: acylated homoserine lactones, also referred to as AI-1, used by Gram-negative bacteria; peptide signals, used by Gram-positive bacteria; and AI-2, used by both Gram-negative and Gram-positive bacteria. QS can be divided into at least 4 steps: production of AIs by the bacterial cell; release of AIs, either actively or passively, into the surrounding environment; recognition of AIs by specific receptors; and leading to changes in gene regulation once they exceed a threshold concentration. The processes controlled by QS include virulence, competence, conjugation, antibiotic production, motility, sporulation, and biofilm formation.

[Interactions and regulation (reference wiring, genes placed by orthology)]
* luxS is linked to R-THMF (relation type not given).

[Genes]
* luxS (HER31_01015): S-ribosylhomocysteine lyase [K07173; EC 4.4.1.21]
* hfq (HER31_18150): RNA chaperone Hfq [K03666]
* HER31_02625: anthranilate synthase component 1 [K01657; EC 4.1.3.27]
* HER31_02620: aminodeoxychorismate/anthranilate synthase component II [K01658; EC 4.1.3.27]
* HER31_00630: 3-deoxy-7-phosphoheptulonate synthase [K01626; EC 2.5.1.54]
* aroG (HER31_00940): 3-deoxy-7-phosphoheptulonate synthase AroG [K01626; EC 2.5.1.54]
* HER31_05730: 3-deoxy-7-phosphoheptulonate synthase [K01626; EC 2.5.1.54]
* HER31_03090: ABC transporter substrate-binding protein [K01999]
* HER31_03080: branched-chain amino acid ABC transporter permease [K01997]
* HER31_03085: branched-chain amino acid ABC transporter permease [K01998]
* HER31_03070: ABC transporter ATP-binding protein [K01995]
* HER31_03095: ABC transporter ATP-binding protein [K01996]
* HER31_03900: helix-turn-helix transcriptional regulator [K19666]
* HER31_03075: long-chain fatty acid--CoA ligase [K01897; EC 6.2.1.3]
* fadD (HER31_07570): long-chain-fatty-acid--CoA ligase FadD [K01897; EC 6.2.1.3]
* fadD (HER31_07580): long-chain-fatty-acid--CoA ligase FadD [K01897; EC 6.2.1.3]
* HER31_10640: AMP-binding protein [K01897; EC 6.2.1.3]
* HER31_13280: long-chain fatty acid--CoA ligase [K01897; EC 6.2.1.3]
* HER31_15885: long-chain fatty acid--CoA ligase [K01897; EC 6.2.1.3]
* HER31_16300: AMP-binding protein [K01897; EC 6.2.1.3]
* crp (HER31_13595): cAMP-activated global transcriptional regulator CRP [K10914]
* ribD (HER31_12110): bifunctional diaminohydroxyphosphoribosylaminopyrimidine deaminase/5-amino-6-(5-phosphoribosylamino)uracil reductase RibD [K11752; EC 3.5.4.26, 1.1.1.193]
* HER31_18370: DMT family transporter [K09936]
* HER31_01090: TolC family protein [K18139]
* HER31_05795: efflux transporter outer membrane subunit [K18139]
* HER31_13320: peptide ABC transporter substrate-binding protein [K15580]
* oppB (HER31_13315): oligopeptide ABC transporter permease OppB [K15581]
* oppC (HER31_13310): oligopeptide ABC transporter permease OppC [K15582]
* oppD (HER31_13305): oligopeptide ABC transporter ATP-binding protein OppD [K15583]
* oppF (HER31_13300): murein tripeptide/oligopeptide ABC transporter ATP binding protein OppF [K10823]
* HER31_05075: hypothetical protein [K02035]
* HER31_07130: ABC transporter substrate-binding protein [K02035]
* HER31_05065: ABC transporter permease [K02033]
* HER31_07135: ABC transporter permease [K02033]
* HER31_05070: ABC transporter permease subunit [K02034]
* HER31_07140: ABC transporter permease [K02034]
* HER31_05080: ABC transporter ATP-binding protein [K02031]
* HER31_07145: ABC transporter ATP-binding protein [K02031, K02032]
* HER31_05085: ABC transporter ATP-binding protein [K02032]
* yidC (HER31_15735): membrane protein insertase YidC [K03217]
* secE (HER31_16935): preprotein translocase subunit SecE [K03073]
* secG (HER31_02915): preprotein translocase subunit SecG [K03075]
* secY (HER31_17175): preprotein translocase subunit SecY [K03076]
* yajC (HER31_09050): preprotein translocase subunit YajC [K03210]
* secA (HER31_17540): preprotein translocase subunit SecA [K03070; EC 7.4.2.8]
* ftsY (HER31_15930): signal recognition particle-docking protein FtsY [K03110]
* secB (HER31_16005): protein-export chaperone SecB [K03071]
* ffh (HER31_00605): signal recognition particle protein [K03106; EC 3.6.5.4]

[Compounds on the reference map, across all species]
Oxygen; Orthophosphate; Sulfate; Succinate semialdehyde; 4-Aminobutanoate; L-Noradrenaline; L-Adrenaline; L-Fucose; N-Butyryl-L-homoserine lactone; N-(3-Oxooctanoyl)homoserine lactone; N-Heptanoylhomoserine lactone; N-(3-Hydroxy-7-cis-tetradecenoyl)homoserine lactone; 2-Heptyl-3-hydroxy-quinolone; AI-2; 3',5'-Cyclic diGMP; CAI-1; N-Acyl-L-homoserine lactone; cis-11-Methyl-2-dodecenoic acid; 2-Heptyl-4(1H)-quinolone; N-(4-Coumaroyl)-L-homoserine lactone; (4S)-4-Hydroxy-5-phosphooxypentane-2,3-dione; N-(3-Hydroxybutanoyl)-L-homoserine lactone; N-Hexanoyl-L-homoserine lactone; N-(3-Oxohexanoyl)-L-homoserine lactone; N-Octanoyl-L-homoserine lactone; N-3-Hydroxyoctanoyl-L-homoserine lactone; N-3-Oxo-dodecanoyl-L-homoserine lactone; cis-2-Dodecenoic acid; AIP-1; CSP; CSP; Blp; SHP2; SHP3; cCF10; iCF10; cAD1; iAD1; ComX pheromone; PhrA pentapeptide; PhrC pentapeptide; PhrE pentapeptide; PhrF pentapeptide; PhrG pentapeptide; PhrH pentapeptide; PhrK pentapeptide; NprX peptide; PapR peptide; AIP-2; AIP-3; AIP-4; AgrD peptide; AgrD1 peptide; GBAP; R-THMF

[Related pathways]
* Flagellar assembly
